One subsystem of 52773.3 (emmamglass/PATHGENN), a genome-scale metabolic model of Schaalia meyeri: 13 reactions and 14 genes.
The model file names no subsystems; reactions are grouped by the subsystem or pathway that their identifiers have in BiGG, VMH, KEGG or MetaCyc, so a group may be only a fragment of its pathway.
The model names genes by KEGG entries, such as amy:ADJ76_01185. These are probably homologs, not this organism's own genes.

reaction | equation | compartment | EC | gene rule | PMID
chitobiose N-acetylglucosaminohydrolase | Chitobiose + H2O ⇌ 2 N-Acetyl-beta-D-glucosamine | cytosol | 3.2.1.52 | amy:ADJ76_01185 or soo:FBF35_07950 | -
Protein-N(pai)-phosphohistidine:sugar N(pai)-phosphotransferase | N-Acetyl-beta-D-glucosamine + Protein N-pros-phosphohistidine ⇌ N-Acetyl-D-glucosamine 6-phosphate + Protein histidine | cytosol | 2.7.1.69 | amy:ADJ76_03945 or amy:ADJ76_03930 | -
N-Acetyl-D-glucosamine 6-phosphate 2-epimerase | N-Acetyl-D-glucosamine 6-phosphate ⇌ N-Acetylmannosamine 6-phosphate | cytosol | 5.1.3.9 | amy:ADJ76_06060 | -
N-Acetyl-D-glucosamine-6-phosphate amidohydrolase | H2O + N-Acetyl-D-glucosamine 6-phosphate ⇌ Acetate + D-Glucosamine phosphate | cytosol | 3.5.1.25 | amy:ADJ76_04140 | -
Phosphoglucosamine Mutase | D-Glucosamine phosphate ⇌ D-Glucosamine1-phosphate | cytosol | 5.4.2.10 | amy:ADJ76_00505 | -
Glucosamine-1-Phosphate N-Acetyltransferase | D-Glucosamine1-phosphate + Acetyl-CoA → CoA + H+ + N-Acetyl-D-glucosamine1-phosphate | cytosol | 2.3.1.157 | amy:ADJ76_05530 | -
Udp-N-Acetylglucosamine Diphosphorylase | N-Acetyl-D-glucosamine1-phosphate + UTP ⇌ UDP-N-acetylglucosamine + PPi | cytosol | 2.7.7.23 | amy:ADJ76_05530 | -
Phosphoenolpyruvate:Udp-N-Acetyl-D-Glucosamine 1-Carboxyvinyl-Transferase | UDP-N-acetylglucosamine + Phosphoenolpyruvate → UDP-N-acetylglucosamine enolpyruvate + Phosphate | cytosol | 2.5.1.7 | amy:ADJ76_04550 | -
UDP-N-acetylmuramate:NADP+ oxidoreductase | NADP + UDP-MurNAc ⇌ NADPH + H+ + UDP-N-acetylglucosamine enolpyruvate | cytosol | 1.1.1.158, 1.3.1.98 | amy:ADJ76_06050 or aper:A0U91_12550 | -
UDP-N-acetylmuramate:NADP+ oxidoreductase | UDP-MurNAc + NAD ⇌ NADH + H+ + UDP-N-acetylglucosamine enolpyruvate | cytosol | 1.1.1.158, 1.3.1.98 | amy:ADJ76_06050 or aper:A0U91_12550 | -
UDP-N-acetyl-D-glucosamine:NAD+ 6-oxidoreductase | H2O + 2 NAD + UDP-N-acetylglucosamine ⇌ UDP-N-acetyl-D-glucosaminouronate + 2 NADH + 3 H+ | cytosol | 1.1.1.136 | actz:CWT12_09330 | -
D-Glucosamine-6-Phosphate Aminohydrolase (Ketol Isomerizing) | H2O + D-Glucosamine phosphate ⇌ NH3 + 6-O-phosphonato-beta-D-fructofuranose | cytosol | 3.5.99.6 | amy:ADJ76_01545 | -
Protein-N(pai)-phosphohistidine:sugar N(pai)-phosphotransferase | N-Acetylmuramate + Protein N-pros-phosphohistidine ⇌ 2-acetamido-3-O-[(1R)-1-carboxylatoethyl]-2-deoxy-6-O-phosphonato-beta-D-glucopyranose + Protein histidine | cytosol | 2.7.1.69 | amy:ADJ76_03935 | -

Genes: amy:ADJ76_06060, amy:ADJ76_01185, soo:FBF35_07950, amy:ADJ76_05530, amy:ADJ76_00505, amy:ADJ76_04550, amy:ADJ76_01545, amy:ADJ76_03935, amy:ADJ76_06050, aper:A0U91_12550, amy:ADJ76_03945, amy:ADJ76_03930, amy:ADJ76_04140, actz:CWT12_09330

Subsystem: Amino sugar and nucleotide sugar metabolism